Organism: Gemmiger formicilis. Proteins placed by automatic annotation (unreviewed entries).

Sub-pathway: iminoaspartate from L-aspartate (oxidase route)
Step 1 of 1: L-aspartate oxidase (EC 1.4.3.16). Genes: SAMN02745178_02427 (A0A1T4XW20)
  L-aspartate + O2 = iminosuccinate + H2O2 [RHEA:25876]

Sub-pathway: nicotinate D-ribonucleotide from quinolinate
Step 1 of 1: nicotinate-nucleotide diphosphorylase (carboxylating) (EC 2.4.2.19). Genes: SAMN02745178_02426 (A0A1T4XW28)
  nicotinate beta-D-ribonucleotide + CO2 + diphosphate = quinolinate + 5-phospho-alpha-D-ribose 1-diphosphate + 2 H(+) [RHEA:12733]

Sub-pathway: deamido-NAD(+) from nicotinate D-ribonucleotide
Step 1 of 1: nicotinate-nucleotide adenylyltransferase (EC 2.7.7.18). Genes: nadD (SAMN02745178_00365, A0A1T4WD79)
  nicotinate beta-D-ribonucleotide + ATP + H(+) = deamido-NAD(+) + diphosphate [RHEA:22860]

Sub-pathway: NAD(+) from deamido-NAD(+) (L-Gln route)
Step 1 of 1: NAD(+) synthase (glutamine-hydrolyzing) (EC 6.3.5.1). Genes: nadE (SAMN02745178_00851, A0A1T4WNH7)
  deamido-NAD(+) + L-glutamine + ATP + H2O = L-glutamate + AMP + diphosphate + NAD(+) + H(+) [RHEA:24384]

Not placed at a step:
Other members. Genes: SAMN02745178_02424 (A0A1T4XW11)

Pathway: NAD(+) biosynthesis (cofactor biosynthesis) in Gemmiger formicilis.
